# Photosynthesis > photophosphorylation > photosystem II > photosynthetic acclimation > thylakoid grana stacking > regulatory factor (CURT)

Organism: Cucumis sativus
Source: MapMan bin assignment (MapMan store resource 536)

Genes assigned to this bin (4):
csav3_3g008350, csav3_6g008350, csav3_7g033430, csav3_4g008970

Identifier: 1.1.1.5.4.2
Parent bin: Photosynthesis > photophosphorylation > photosystem II > photosynthetic acclimation > thylakoid grana stacking
